Adenosylcobalamin biosynthesis in Desulfomicrobium apsheronum

Class: Cofactor biosynthesis. Proteins placed by automatic annotation (unreviewed entries).

Sub-pathway: cob(II)yrinate a,c-diamide from sirohydrochlorin (anaerobic route)
Step 6 of 10: cobalt-precorrin-5B (C(1))-methyltransferase (EC 2.1.1.195). Genes: cbiD (SAMN04488082_11355, A0A1I3WI20)
  Co-precorrin-5B + S-adenosyl-L-methionine = Co-precorrin-6A + S-adenosyl-L-homocysteine [RHEA:26285]
Step 10 of 10: cobyrinate a,c-diamide synthase (glutamine-hydrolyzing) (EC 6.3.5.11). Genes: cbiA (SAMN04488082_11354, A0A1I3WL24), cbiA (SAMN04488082_11719, A0A1I3XPD5)
  cob(II)yrinate + 2 L-glutamine + 2 ATP + 2 H2O = cob(II)yrinate a,c diamide + 2 L-glutamate + 2 ADP + 2 phosphate + 2 H(+) [RHEA:26289]

Sub-pathway: adenosylcobalamin from cob(II)yrinate a,c-diamide
Step 2 of 7: corrinoid adenosyltransferase (EC 2.5.1.17). Genes: SAMN04488082_1267 (A0A1I3ZPH3)
  2 cob(II)yrinate a,c diamide + reduced [electron-transfer flavoprotein] + 2 ATP = 2 adenosylcob(III)yrinate a,c-diamide + 2 triphosphate + oxidized [electron-transfer flavoprotein] + 3 H(+) [RHEA:11528]
  2 cob(II)alamin + reduced [electron-transfer flavoprotein] + 2 ATP = 2 adenosylcob(III)alamin + 2 triphosphate + oxidized [electron-transfer flavoprotein] + 3 H(+) [RHEA:28671]
Step 5 of 7: adenosylcobinamide-phosphate guanylyltransferase (EC 2.7.7.62); adenosylcobinamide kinase (EC 2.7.1.156). Genes: SAMN04488082_10171 (A0A1I3MTX3)
  adenosylcob(III)inamide phosphate + GTP + H(+) = adenosylcob(III)inamide-GDP + diphosphate [RHEA:22712]
  adenosylcob(III)inamide + ATP = adenosylcob(III)inamide phosphate + ADP + H(+) [RHEA:15769]
  adenosylcob(III)inamide + GTP = adenosylcob(III)inamide phosphate + GDP + H(+) [RHEA:15765]
Step 7 of 7: adenosylcobinamide-GDP ribazoletransferase (EC 2.7.8.26). Genes: cobS (SAMN04488082_1105, A0A1I3VGE3)
  alpha-ribazole 5'-phosphate + adenosylcob(III)inamide-GDP = adenosylcob(III)alamin 5'-phosphate + GMP + H(+) [RHEA:23560]
  alpha-ribazole + adenosylcob(III)inamide-GDP = adenosylcob(III)alamin + GMP + H(+) [RHEA:16049]

Not placed at a step:
Member: threonine-phosphate decarboxylase (EC 4.1.1.81). Genes: cobQ (SAMN04488082_101421, A0A1I3NY05)
  O-phospho-L-threonine + H(+) = (R)-1-aminopropan-2-yl phosphate + CO2 [RHEA:11492]
Other members. Genes: cobD (SAMN04488082_103108, A0A1I3RD45), SAMN04488082_10839 (A0A1I3UQG4), SAMN04488082_11358 (A0A1I3WI92), SAMN04488082_11356 (A0A1I3WJ65), SAMN04488082_11353 (A0A1I3WJU3), SAMN04488082_11357 (A0A1I3WL86)
